Organism: Dellaglioa algida DSM 15638. Proteins placed by automatic annotation (unreviewed entries).

Sub-pathway: 5-phospho-alpha-D-ribose 1-diphosphate from D-ribose 5-phosphate (route I)
Step 1 of 1: ribose-phosphate diphosphokinase (EC 2.7.6.1). Genes: prs (FC66_GL000463, A0A0R1HFN8), prs (FC66_GL001450, A0A0R1HQM9)
  D-ribose 5-phosphate + ATP = 5-phospho-alpha-D-ribose 1-diphosphate + AMP + H(+) [RHEA:15609]

Not placed at a step:
Member: phosphopentomutase (EC 5.4.2.7). Genes: deoB (FC66_GL000414, A0A0R1HIE0)
  alpha-D-ribose 1-phosphate = D-ribose 5-phosphate [RHEA:18793]
  2-deoxy-alpha-D-ribose 1-phosphate = 2-deoxy-D-ribose 5-phosphate [RHEA:27658]

Pathway: 5-phospho-alpha-D-ribose 1-diphosphate biosynthesis (metabolic intermediate biosynthesis) in Dellaglioa algida DSM 15638.
